# RNA biosynthesis > RNA polymerase II-dependent transcription > transcription co-activation > MEDIATOR complex > middle module > component MED7

Organism: Utricularia gibba
Source: MapMan bin assignment (PLAZA 5.0)

Genes assigned to this bin (1):
- unitig_37.g12649

Identifier: 15.3.4.4.2.2
Parent bin: RNA biosynthesis > RNA polymerase II-dependent transcription > transcription co-activation > MEDIATOR complex > middle module
